Coenzyme metabolism > iron-sulfur cluster assembly machinery > plastidial SUF system > assembly phase > SUF-BCD scaffold complex > component SUF-C
Erigeron canadensis, MapMan bin assignment (PLAZA 5.0)

Identifier: 7.11.1.1.1.2
Parent bin: Coenzyme metabolism > iron-sulfur cluster assembly machinery > plastidial SUF system > assembly phase > SUF-BCD scaffold complex

Genes assigned to this bin (1):
- ECA233G2097
